Amino acid biosynthesis

Organism: Zoysia japonica
Source: Plant Reactome R-ZJA-5655122; GO: amino acid biosynthetic process (GO:0008652)

Inferred computationally, by protein orthology, from the curated rice pathway; names of forms and residue numbers follow that pathway's proteins.

Parent pathway: Amino acid metabolism
Child pathways:
- Alanine biosynthesis III
- Beta-alanine biosynthesis I
- Beta-alanine biosynthesis II
- Beta-alanine biosynthesis III
- Beta-alanine betaine biosynthesis
- Arginine biosynthesis
- Arginine biosynthesis II (acetyl cycle)
- Arginine degradation
- Asparagine biosynthesis
- Asparagine biosynthesis III
- Aspartate biosynthesis I
- Canavanine biosynthesis
- Citrulline biosynthesis
- Cysteine biosynthesis I
- Glutamate biosynthesis I
- Glutamate biosynthesis IV
- Glutamate biosynthesis V
- Glutamine biosynthesis I
- Glycine biosynthesis I
- Histidine biosynthesis I
- Homocysteine biosynthesis
- Homoserine biosynthesis
- Isoleucine biosynthesis from threonine
- Leucine biosynthesis
- Lysine biosynthesis I
- Lysine biosynthesis II
- Lysine biosynthesis VI
- Methionine biosynthesis II
- Ornithine biosynthesis
- Phenylalanine biosynthesis I
- Tryptophan biosynthesis
- Proline biosynthesis I
- Proline biosynthesis V (from arginine)
- Threonine biosynthesis from homoserine
- Valine biosynthesis
- Chorismate biosynthesis

Genes (sub-pathways included) (198): Zjn_sc00001.1.g01810.1.am.mkhc, Zjn_sc00001.1.g03310.1.sm.mkhc, Zjn_sc00001.1.g03660.1.am.mkhc, Zjn_sc00002.1.g04650.1.sm.mkhc, Zjn_sc00002.1.g05050.1.sm.mkhc, Zjn_sc00002.1.g05180.1.sm.mkhc, Zjn_sc00002.1.g06070.1.sm.mkhc, Zjn_sc00002.1.g07750.1.sm.mkhc, Zjn_sc00002.1.g08480.1.am.mkhc, Zjn_sc00002.1.g09450.1.sm.mkhc, Zjn_sc00002.1.g09820.1.sm.mkhc, Zjn_sc00002.1.g09970.1.sm.mkhc, Zjn_sc00002.1.g11620.1.sm.mk, Zjn_sc00002.1.g15250.1.sm.mkhc, Zjn_sc00002.1.g15400.1.sm.mkhc, Zjn_sc00002.1.g16160.1.sm.mkhc, Zjn_sc00002.1.g16820.1.sm.mk, Zjn_sc00002.1.g17400.1.sm.mkhc, Zjn_sc00003.1.g02860.1.sm.mkhc, Zjn_sc00003.1.g03340.1.sm.mk, Zjn_sc00003.1.g03650.1.sm.mkhc, Zjn_sc00003.1.g03790.1.sm.mkhc, Zjn_sc00003.1.g05690.1.sm.mkhc, Zjn_sc00003.1.g07440.1.sm.mkhc, Zjn_sc00003.1.g09380.1.am.mk, Zjn_sc00003.1.g09580.1.sm.mkhc, Zjn_sc00003.1.g13110.1.sm.mkhc, Zjn_sc00003.1.g14030.1.sm.mkhc, Zjn_sc00004.1.g02350.1.sm.mkhc, Zjn_sc00004.1.g06580.1.am.mk, Zjn_sc00004.1.g10440.1.sm.mkhc, Zjn_sc00004.1.g11310.1.sm.mkhc, Zjn_sc00005.1.g00110.1.sm.mkhc, Zjn_sc00005.1.g05320.1.am.mk, Zjn_sc00005.1.g08580.1.sm.mkhc, Zjn_sc00006.1.g00630.1.am.mkhc, Zjn_sc00006.1.g01090.1.sm.mkhc, Zjn_sc00006.1.g01440.1.sm.mkhc, Zjn_sc00006.1.g04220.1.am.mk, Zjn_sc00007.1.g01950.1.sm.mkhc, Zjn_sc00007.1.g05620.1.sm.mkhc, Zjn_sc00007.1.g07560.1.sm.mkhc, Zjn_sc00007.1.g08380.1.sm.mkhc, Zjn_sc00007.1.g08660.1.sm.mkhc, Zjn_sc00007.1.g10260.1.am.mk, Zjn_sc00008.1.g09620.1.sm.mkhc, Zjn_sc00009.1.g01900.1.sm.mkhc, Zjn_sc00009.1.g08760.1.sm.mk, Zjn_sc00009.1.g10940.1.sm.mkhc, Zjn_sc00009.1.g11230.1.sm.mkhc, Zjn_sc00010.1.g03190.1.am.mkhc, Zjn_sc00011.1.g00150.1.sm.mkhc, Zjn_sc00011.1.g00660.1.am.mk, Zjn_sc00011.1.g04880.1.sm.mkhc, Zjn_sc00011.1.g04950.1.sm.mkhc, Zjn_sc00012.1.g02530.1.sm.mk, Zjn_sc00012.1.g03210.1.am.mk, Zjn_sc00012.1.g06050.1.sm.mkhc, Zjn_sc00012.1.g06840.1.sm.mkhc, Zjn_sc00013.1.g02100.1.sm.mkhc, Zjn_sc00013.1.g02140.1.am.mkhc, Zjn_sc00013.1.g03730.1.sm.mkhc, Zjn_sc00013.1.g03810.1.sm.mkhc, Zjn_sc00013.1.g04950.1.sm.mkhc, Zjn_sc00013.1.g06250.1.am.mkhc, Zjn_sc00013.1.g06370.1.sm.mkhc, Zjn_sc00013.1.g07140.1.sm.mkhc, Zjn_sc00013.1.g09020.1.sm.mk, Zjn_sc00014.1.g01990.1.sm.mkhc, Zjn_sc00014.1.g03470.1.sm.mkhc, Zjn_sc00014.1.g06570.1.sm.mkhc, Zjn_sc00014.1.g07300.1.sm.mkhc, Zjn_sc00014.1.g10040.1.sm.mkhc, Zjn_sc00015.1.g04230.1.sm.mkhc, Zjn_sc00015.1.g07650.1.am.mkhc, Zjn_sc00015.1.g07990.1.sm.mkhc, Zjn_sc00016.1.g00240.1.sm.mkhc, Zjn_sc00016.1.g03720.1.sm.mkhc, Zjn_sc00016.1.g05200.1.am.mkhc, Zjn_sc00017.1.g00960.1.sm.mkhc, Zjn_sc00017.1.g01250.1.sm.mkhc, Zjn_sc00017.1.g01640.1.sm.mkhc, Zjn_sc00017.1.g03580.1.sm.mkhc, Zjn_sc00017.1.g04940.1.am.mk, Zjn_sc00018.1.g02150.1.sm.mkhc, Zjn_sc00018.1.g05230.1.sm.mk, Zjn_sc00019.1.g02080.1.sm.mkhc, Zjn_sc00019.1.g03150.1.sm.mkhc, Zjn_sc00020.1.g01250.1.sm.mkhc, Zjn_sc00020.1.g04150.1.sm.mk, Zjn_sc00020.1.g04190.1.sm.mkhc, Zjn_sc00022.1.g01170.1.sm.mkhc, Zjn_sc00022.1.g02090.1.am.mkhc, Zjn_sc00022.1.g03650.1.sm.mkhc, Zjn_sc00022.1.g03770.1.sm.mkhc, Zjn_sc00022.1.g06560.1.am.mk, Zjn_sc00022.1.g06730.1.sm.mkhc, Zjn_sc00023.1.g03300.1.sm.mkhc, Zjn_sc00023.1.g03640.1.am.mkhc, Zjn_sc00023.1.g05410.1.sm.mkhc, Zjn_sc00025.1.g02860.1.sm.mkhc, Zjn_sc00025.1.g03890.1.sm.mkhc, Zjn_sc00025.1.g04670.1.sm.mkhc, Zjn_sc00026.1.g02430.1.sm.mkhc, Zjn_sc00027.1.g01150.1.sm.mkhc, Zjn_sc00027.1.g02730.1.sm.mk, Zjn_sc00027.1.g03690.1.am.mk, Zjn_sc00028.1.g03420.1.sm.mkhc, Zjn_sc00028.1.g04460.1.am.mkhc, Zjn_sc00029.1.g00470.1.sm.mkhc, Zjn_sc00029.1.g02370.1.am.mkhc, Zjn_sc00029.1.g03060.1.sm.mk, Zjn_sc00029.1.g03880.1.am.mk, Zjn_sc00030.1.g02450.1.am.mkhc, Zjn_sc00030.1.g02490.1.sm.mkhc, Zjn_sc00031.1.g00440.1.am.mkhc, Zjn_sc00031.1.g01000.1.sm.mkhc, Zjn_sc00032.1.g00770.1.am.mkhc, Zjn_sc00032.1.g00790.1.sm.mkhc, Zjn_sc00034.1.g01380.1.sm.mkhc, Zjn_sc00035.1.g00040.1.am.mkhc, Zjn_sc00035.1.g00980.1.sm.mk, Zjn_sc00037.1.g01970.1.am.mkhc, Zjn_sc00037.1.g02320.1.sm.mkhc, Zjn_sc00037.1.g03630.1.sm.mkhc, Zjn_sc00037.1.g05190.1.sm.mkhc, Zjn_sc00038.1.g02440.1.sm.mkhc, Zjn_sc00038.1.g02790.1.sm.mkhc, Zjn_sc00039.1.g01990.1.sm.mkhc, Zjn_sc00040.1.g00790.1.sm.mkhc, Zjn_sc00040.1.g01770.1.sm.mk, Zjn_sc00040.1.g02860.1.sm.mkhc, Zjn_sc00041.1.g00280.1.am.mkhc, Zjn_sc00042.1.g00040.1.am.mkhc, Zjn_sc00043.1.g02160.1.sm.mk, Zjn_sc00043.1.g02860.1.sm.mkhc, Zjn_sc00044.1.g02110.1.am.mkhc, Zjn_sc00044.1.g03940.1.sm.mkhc, Zjn_sc00044.1.g05360.1.am.mk, Zjn_sc00045.1.g03190.1.sm.mkhc, Zjn_sc00047.1.g02000.1.sm.mkhc, Zjn_sc00049.1.g00670.1.am.mkhc, Zjn_sc00050.1.g00200.1.sm.mk, Zjn_sc00050.1.g00530.1.sm.mkhc, Zjn_sc00050.1.g01100.1.am.mk, Zjn_sc00051.1.g01050.1.am.mkhc, Zjn_sc00053.1.g00380.1.am.mk, Zjn_sc00053.1.g01570.1.sm.mkhc, Zjn_sc00053.1.g02840.1.sm.mkhc, Zjn_sc00056.1.g00470.1.am.mkhc, Zjn_sc00057.1.g01810.1.am.mkhc, Zjn_sc00058.1.g02930.1.am.mk, Zjn_sc00058.1.g03580.1.sm.mk, Zjn_sc00061.1.g01040.1.sm.mkhc, Zjn_sc00061.1.g01050.1.sm.mkhc, Zjn_sc00063.1.g03100.1.sm.mkhc, Zjn_sc00064.1.g00570.1.sm.mkhc, Zjn_sc00065.1.g00500.1.sm.mkhc, Zjn_sc00066.1.g00100.1.sm.mkhc, Zjn_sc00066.1.g00410.1.sm.mkhc, Zjn_sc00066.1.g01970.1.sm.mkhc, Zjn_sc00067.1.g02420.1.sm.mkhc, Zjn_sc00067.1.g03170.1.sm.mkhc, Zjn_sc00068.1.g02220.1.sm.mkhc, Zjn_sc00069.1.g01100.1.am.mkhc, Zjn_sc00071.1.g01080.1.sm.mkhc, Zjn_sc00078.1.g02950.1.sm.mkhc, Zjn_sc00088.1.g00640.1.sm.mkhc, Zjn_sc00092.1.g00350.1.sm.mkhc, Zjn_sc00096.1.g01760.1.am.mkhc, Zjn_sc00099.1.g00090.1.sm.mkhc, Zjn_sc00102.1.g00500.1.sm.mkhc, Zjn_sc00102.1.g00580.1.am.mkhc, Zjn_sc00102.1.g01650.1.am.mk, Zjn_sc00105.1.g00510.1.sm.mkhc, Zjn_sc00105.1.g00520.1.sm.mkhc, Zjn_sc00105.1.g00590.1.sm.mkhc, Zjn_sc00107.1.g00760.1.sm.mk, Zjn_sc00107.1.g01050.1.sm.mk, Zjn_sc00109.1.g00970.1.am.mkhc, Zjn_sc00128.1.g00730.1.sm.mkhc, Zjn_sc00128.1.g00840.1.am.mkhc, Zjn_sc00131.1.g00670.1.sm.mkhc, Zjn_sc00132.1.g00800.1.am.mkhc, Zjn_sc00133.1.g00810.1.sm.mk, Zjn_sc00148.1.g00680.1.sm.mkhc, Zjn_sc00151.1.g00180.1.sm.mkhc, Zjn_sc00152.1.g01010.1.sm.mkhc, Zjn_sc00153.1.g00310.1.am.mkhc, Zjn_sc00164.1.g00160.1.am.mk, Zjn_sc00174.1.g00040.1.sm.mkhc, Zjn_sc00177.1.g00370.1.am.mk, Zjn_sc00194.1.g00400.1.sm.mkhc, Zjn_sc00200.1.g00130.1.sm.mkhc, Zjn_sc00219.1.g00110.1.sm.mk, Zjn_sc00371.1.g00010.1.sm.mk, Zjn_sc01886.1.g00010.1.sm.mkhc, Zjn_sc03467.1.g00010.1.am.mk